A KEGG organism pathway
Organism: Chaetura pelagica (chimney swift) (Eukaryotes > Animals > Birds > other Neoaves)
Genes are placed on KEGG's reference pathway by orthology. The organism may not use every step.

## Interactions and regulation (reference wiring, genes placed by orthology)
The complex of TRDN + ASPH + RYR2 binds CASQ2.
Calcium cation binds TNNC1.
TNNC1 binds TNNT2.
TNNT2 binds TPM1 group (TPM1, TPM3, TPM4, 104392730 [TPM2], 104398609 [TPM2]).
TPM1 group binds ACTC1.
ACTC1 binds MYL2 group (MYL2, MYL3, MYL4, 104389331 [MYH6_7]).
Calcium cation dissociates from TNNC1.
TNNT2 binds TNNC1.
ACTC1 dissociates from MYL2 group.

## Genes
CACNA1C (104386585): voltage-dependent L-type calcium channel subunit alpha-1C [K04850]
CACNA1D (104384912): voltage-dependent L-type calcium channel subunit alpha-1D [K04851]
CACNA1S (104390498): voltage-dependent L-type calcium channel subunit alpha-1S [K04857]
CACNB2 (104397037): voltage-dependent L-type calcium channel subunit beta-2 isoform X1 [K04863]
CACNB4 (104392820): LOW QUALITY PROTEIN: voltage-dependent L-type calcium channel subunit beta-4 [K04865]
CACNA2D1 (104392408): voltage-dependent calcium channel subunit alpha-2/delta-1 [K04858]
CACNA2D2 (104388143): voltage-dependent calcium channel subunit alpha-2/delta-2 [K04859]
CACNA2D3 (104384953): voltage-dependent calcium channel subunit alpha-2/delta-3 [K04860]
CACNA2D4 (104386598): voltage-dependent calcium channel subunit alpha-2/delta-4 [K04861]
CACNG1 (104393312): voltage-dependent calcium channel gamma-1 subunit [K04866]
CACNG2 (104395988): voltage-dependent calcium channel gamma-2 subunit isoform X1 [K04867]
104397014: voltage-dependent calcium channel gamma-2 subunit-like [K04867]
CACNG3 (104393132): voltage-dependent calcium channel gamma-3 subunit [K04868]
104393223: voltage-dependent calcium channel gamma-4 subunit isoform X1 [K04869]
RYR2 (104388696): ryanodine receptor 2 [K04962]
ASPH (104386870): aspartyl/asparaginyl beta-hydroxylase [K00476; EC 1.14.11.16]
CASQ2 (104389256): calsequestrin-2 [K23445]
TRDN (104390110): triadin [K23449]
ATP2A2 (104389413): sarcoplasmic/endoplasmic reticulum calcium ATPase 2 [K05853; EC 7.2.2.10]
ATP2A3 (104396241): sarcoplasmic/endoplasmic reticulum calcium ATPase 3 [K05853; EC 7.2.2.10]
TNNC1 (104387115): troponin C, slow skeletal and cardiac muscles isoform X1 [K05865]
TNNT2 (104385677): troponin T, cardiac muscle [K12045]
TPM1 (104385878): tropomyosin alpha-1 chain isoform X1 [K10373]
104392730: tropomyosin beta chain-like isoform X1 [K10374]
104398609: tropomyosin alpha-4 chain-like [K10374]
TPM3 (104390606): tropomyosin alpha-3 chain isoform X1 [K09290]
TPM4 (104388879): tropomyosin alpha-4 chain [K10375]
ACTC1 (104397700): actin, alpha cardiac muscle 1 isoform X1 [K12314]
104389331: myosin-6 [K17751]
MYL2 (104389432): myosin regulatory light chain 2, ventricular/cardiac muscle isoform [K10351]
MYL3 (104393545): myosin light chain 3 [K12749]
MYL4 (104397965): myosin light chain 4 isoform X1 [K12750]
104388605: cytochrome b-c1 complex subunit Rieske, mitochondrial [K00411; EC 7.1.1.8]
104393641: cytochrome c1, heme protein, mitochondrial [K00413]
104387880: cytochrome b-c1 complex subunit 1, mitochondrial [K00414]
104393791: cytochrome b-c1 complex subunit 2, mitochondrial [K00415]
104396790: cytochrome b-c1 complex subunit 6, mitochondrial [K00416]
104396587: cytochrome b-c1 complex subunit 7 [K00417]
104393887: cytochrome b-c1 complex subunit 10 [K00420]
104396377: cytochrome c oxidase subunit 4 isoform 1, mitochondrial [K02263]
104391986: cytochrome c oxidase subunit 5A, mitochondrial [K02264]
104395150: cytochrome c oxidase subunit 6A1, mitochondrial [K02266]
104396593: cytochrome c oxidase subunit 6C [K02268]
104394010: cytochrome c oxidase subunit 7A2, mitochondrial [K02270]
COX7A2L (104395263): cytochrome c oxidase subunit 7A-related protein, mitochondrial [K02270]
104388380: cytochrome c oxidase subunit 7B, mitochondrial [K02271]
104392128: cytochrome c oxidase subunit 7C, mitochondrial [K02272]
SLC8A3 (104397711): sodium/calcium exchanger 3 [K05849]
SLC8A1 (104398256): sodium/calcium exchanger 1 isoform X1 [K05849]
SLC9A6 (104390536): sodium/hydrogen exchanger 6 [K12041]
SLC9A7 (104391851): sodium/hydrogen exchanger 7 [K12041]
ATP1A1 (104389254): sodium/potassium-transporting ATPase subunit alpha-1 [K01539; EC 7.2.2.13]
ATP1A2 (104398477): sodium/potassium-transporting ATPase subunit alpha-2 [K01539; EC 7.2.2.13]
ATP1B1 (104389307): sodium/potassium-transporting ATPase subunit beta-1 [K01540]
ATP1B3 (104392288): sodium/potassium-transporting ATPase subunit beta-3 [K01540]
ATP1B4 (104388272): protein ATP1B4 [K01540]
SLC9A1 (104394130): sodium/hydrogen exchanger 1 [K05742]

The pathway described above: Cardiac muscle contraction - Chaetura pelagica (chimney swift)
KEGG pathway cpea04260
Class: Organismal Systems > Circulatory system

Contraction of the heart is a complex process initiated by the electrical excitation of cardiac myocytes (excitation-contraction coupling, ECC). In cardiac myocytes, Ca2+ influx induced by activation of voltage-dependent L-type Ca channels (DHP receptors) upon membrane depolarization triggers the release of Ca2+ via Ca2+ release channels (ryanodine receptors) of sarcoplasmic reticulum (SR) through a Ca2+ -induced Ca release (CICR) mechanism. Ca2+ ions released via the CICR mechanism diffuse through the cytosolic space to contractile proteins to bind to troponinC resulting in the release of inhibition induced by troponinI. The Ca2+ binding to troponinC thereby triggers the sliding of thin and thick filaments, that is, the activation of a crossbridge and subsequent cardiac force development and/or cell shortening. Recovery occurs as Ca2+ is pumped out of the cell by the Na+/Ca2+ exchanger (NCX) or is returned to the sarcoplasmic reticulum (SR) by sarco(endo)plasmic Ca2+ -ATPase (SERCA) pumps on the non-junctional region of the SR.
